Organism: Catharanthus roseus
Source: CroseusCyc enzyme list, placed on PMN pathways by enzyme name (computationally predicted pathway/genome database)

Steps:
1. L-tyrosine + 2-oxoglutarate <=> 3-(4-hydroxyphenyl)pyruvate + L-glutamate (EC 2.6.1.1, 2.6.1.57, 2.6.1.5, 2.6.1.27)
   enzyme: tyrosine aminotransferase, encoded by CRO_112337, CRO_126993, CRO_119496, CRO_118846, CRO_118847, CRO_128479, CRO_107631, CRO_125226
2. geranyl diphosphate + 7 3-methylbut-3-en-1-yl diphosphate => all-trans-nonaprenyl diphosphate + 7 diphosphate (EC 2.5.1.84)
   enzyme: solanesyl diphosphate synthase, encoded by CRO_106489
3. 3-(4-hydroxyphenyl)pyruvate + dioxygen => CO2 + homogentisate (EC 1.13.11.27)
   enzyme: 4-hydroxyphenylpyruvate dioxygenase, encoded by CRO_123958, CRO_107299
4. all-trans-nonaprenyl diphosphate + homogentisate + H+ => 2-methyl-6-all-trans-nonaprenyl-1,4-benzoquinol + CO2 + diphosphate (EC 2.5.1.117)
   enzyme: homogentisate solanyltransferase, encoded by CRO_115603, CRO_126939
5. S-adenosyl-L-methionine + 2-methyl-6-all-trans-nonaprenyl-1,4-benzoquinol => plastoquinol-9 + S-adenosyl-L-homocysteine + H+ (EC 2.1.1.295)
   enzyme: 2-methyl-6-solanyl-1,4-benzoquinone methyltransferase, encoded by CRO_139523, CRO_116078

Genes (15): CRO_112337, CRO_126993, CRO_119496, CRO_118846, CRO_118847, CRO_128479, CRO_107631, CRO_125226, CRO_106489, CRO_123958, CRO_107299, CRO_115603, CRO_126939, CRO_139523, CRO_116078

The pathway described above is: superpathway of plastoquinol biosynthesis

Identifier: PWY-5864
Synonyms: superpathway of plastoquinone biosynthesis
Pathway class: Plastoquinol Biosynthesis
Sub-pathways: 4-hydroxyphenylpyruvate biosynthesis; nonaprenyl diphosphate biosynthesis I; plastoquinol-9 biosynthesis I
Linked pathways: L-tyrosine -> L-tyrosine Biosynthesis; geranyl diphosphate -> geranyl diphosphate biosynthesis; (2E,6E)-farnesyl diphosphate -> trans, trans-farnesyl diphosphate biosynthesis; chorismate -> chorismate biosynthesis I
Evidence in the reference record: computational

Summary (from the reference record of this pathway):
Plastoquinone, like ubiquinone, is a benzoquinone electron carrier. Plastoquinone is a member of the photosynthetic electron transport chain and is also a cofactor involved in the desaturation of phytoene in the synthesis of carotenoid, a photosynthetic pigment. It is found in higher plants, cyanobacteria and red, brown and green algae. Plastoquinone was isolated originally in in 1946 from alfalfa, but wasn't identified at the time. It was rediscovered in 1959 and its structure described in the same year (see [PMID 7022156]). The committed step in plastoquinone biosynthesis is condensation of homogentisate (providing the aromatic head) and solanesyl pyrophosphate (providing the hydrophobic prenyl tail). An analogous reaction is found in the pathway for vitamin E biosynthesis. There is some indication that the pathway for plastoquinone biosynthesis in cyanobacteria may be different than that of plants. Inactivation of the cyanobacterial 4-hydroxyphenylpyruvate dioxygenase, which catalyzes the conversion of p-hydroxyphenylpyruvate to homogentisate, while abolishing tocopherol biosynthesis, had no effect on the synthesis of plastoquinone [PMID 12123828]. This finding suggests that plastoquinone may be synthesized in cyanobacteria by a different pathway. However, such an alternative pathway has not been described.
